Organism: Anoxybacillus pushchinoensis. Proteins placed by automatic annotation (unreviewed entries).

Sub-pathway: alpha-ribazole from 5,6-dimethylbenzimidazole
Step 1 of 2: nicotinate-nucleotide--dimethylbenzimidazole phosphoribosyltransferase (EC 2.4.2.21). Genes: cobT (SAMN05216169_101634, A0A1I0T7Z7)
  5,6-dimethylbenzimidazole + nicotinate beta-D-ribonucleotide = alpha-ribazole 5'-phosphate + nicotinate + H(+) [RHEA:11196]

Pathway: alpha-ribazole biosynthesis (nucleoside biosynthesis) in Anoxybacillus pushchinoensis.
